Gut microbiome atlas model msp_1360: Glutathione metabolism
Organism: unclassified Coprobacter (metagenomic species pangenome msp_1360)
6 reactions.
The model file names no subsystems; reactions are grouped by the subsystem or pathway that their identifiers have in BiGG, VMH, KEGG or MetaCyc, so a group may be only a fragment of its pathway.

- NADP + Isocitrate -> NADPH + CO2 + 2-Oxoglutarate in the cytosol. Isocitrate:NADP+ oxidoreductase (decarboxylating) (EC 1.1.1.42), no gene assigned.
- H2O + GSH <-> L-Glutamate + Cys-Gly in the cytosol. glutathione hydralase (periplasmic) (EC 2.3.2.2, 3.4.11.4), no gene assigned.
- H2O + Cys-Gly <-> Glycine + L-Cysteine in the cytosol. membrane alanyl aminopeptidase (EC 3.4.11.2, 3.4.11.1, 3.4.11.23, 3.4.13.3), no gene assigned.
- S-Adenosylmethioninamine + Cadaverine -> H+ + 5-Methylthioadenosine + Aminopropylcadaverine in the cytosol. S-adenosylmethioninamine:cadaverine 3-aminopropyltransferase (EC 2.5.1.16), no gene assigned.
- H2O + 2'-Deoxyribonucleoside diphosphate + Tryparedoxin disulfide -> 2 H+ + Ribonucleoside diphosphate + Tryparedoxin in the cytosol. 2'-deoxyribonucleoside-diphosphate:tryparedoxin-disulfide (EC 1.17.4.1), no gene assigned.
- TSH + Ribonucleoside diphosphate -> H2O + TSST + 2'-Deoxyribonucleoside diphosphate in the cytosol. 2'-deoxyribonucleoside-diphosphate:trypanothione-disulfide (EC 1.17.4.1), no gene assigned.